Organism: Agarivorans gilvus WH0801, genome GCF_001420915.1 (Gammaproteobacteria); 12 of 21 orthologous groups of one pathway present.

- SUI1, Translation initiation factor 1 (eIF-1/SUI1) (COG0023): AR383_RS03610 (WP_055731891.1, 110 aa)
- TufA, Translation elongation factor EF-Tu, a GTPase (COG0050): AR383_RS09670 (WP_055732946.1, 394 aa)
- Pth, Peptidyl-tRNA hydrolase (COG0193; EC 3.1.1.29): AR383_RS05735 (WP_055732282.1, 196 aa)
  an N-acyl-L-alpha-aminoacyl-tRNA + H2O = an N-acyl-L-amino acid + a tRNA + H(+)
- PrfA, Protein chain release factor RF1 (COG0216): AR383_RS05695 (WP_055732275.1, 363 aa)
- Efp, Translation elongation factor P (EF-P)/translation initiation factor 5A (eIF-5A) (COG0231): AR383_RS13130 (WP_055733541.1, 190 aa), AR383_RS15800 (WP_055734002.1, 188 aa)
- Tsf, Translation elongation factor EF-Ts (COG0264): AR383_RS21015 (WP_055734907.1, 282 aa)
- InfC, Translation initiation factor IF-3 (COG0290): AR383_RS02130 (WP_083481467.1, 180 aa)
- InfA, Translation initiation factor IF-1 (COG0361): AR383_RS03300 (WP_016401030.1, 72 aa)
- FusA, Translation elongation factor EF-G, a GTPase (COG0480): AR383_RS00575 (WP_055731364.1, 694 aa), AR383_RS09675 (WP_055732947.1, 697 aa)
- InfB, Translation initiation factor IF-2, a GTPase (COG0532): AR383_RS06680 (WP_055732432.1, 889 aa)
- PrfB, Protein chain release factor PrfB (COG1186): AR383_RS07290 (WP_157051664.1, 365 aa), AR383_RS16765 (WP_055734165.1, 137 aa)
- PrfC, Peptide chain release factor RF-3 (COG4108): AR383_RS17530 (WP_055734300.1, 529 aa)
Not found in this genome: SUI2 (COG1093), GCD2 (COG1184), eRF1 (COG1503), GCD7 (COG1601), TIF6 (COG1976), EFB1 (COG2092), SelB (COG3276), TEF1 (COG5256), GCD11 (COG5257)

Pathway or system: Translation factors.
